Pathway: D-Amino acid metabolism - Flavobacterium ammoniigenes
KEGG pathway fan00470
Organism: Flavobacterium ammoniigenes (Prokaryotes > Bacteria > Bacteroidota > Flavobacterium)
Derived from the reference map by orthology, which does not show that the pathway is active here.
Class: Metabolism > Metabolism of other amino acids

Reactions
  L-Alanine <=> D-Alanine (R00401, EC 5.1.1.1). Catalysed by Alr-MurF fusion protein: mur_alr (GENT5_07560).
  D-Alanine => D-Alanyl-D-alanine. ATP + 2 D-Alanine <=> ADP + Orthophosphate + D-Alanyl-D-alanine (R01150, EC 6.3.2.4). Catalysed by D-alanine-D-alanine ligase: ddl (GENT5_18220).
  D-Glutamate => UDP-N-acetylmuramoyl-L-alanyl-D-glutamate. ATP + UDP-N-acetylmuramoyl-L-alanine + D-Glutamate <=> ADP + Orthophosphate + UDP-N-acetylmuramoyl-L-alanyl-D-glutamate (R02783, EC 6.3.2.9). Catalysed by UDP-N-acetylmuramoylalanine--D-glutamate ligase: murD (GENT5_01430).
  N-Acetyl-D-glutamate <=> N-Acetyl-L-glutamate (R13097, EC 5.1.1.25). Catalysed by L-Ala-D/L-Glu epimerase / N-acetyl-D-glutamate racemase: ykfB (GENT5_18520).
  L-Glutamate <=> D-Glutamate (R00260, EC 5.1.1.3). Catalysed by glutamate racemase: murI (GENT5_02190).
  LL-2,6-Diaminoheptanedioate <=> meso-2,6-Diaminoheptanedioate (R02735, EC 5.1.1.7). Catalysed by diaminopimelate epimerase: dapF (GENT5_00120).
  meso-2,6-Diaminoheptanedioate => L-Lysine. meso-2,6-Diaminoheptanedioate <=> L-Lysine + CO2 (R00451, EC 4.1.1.20). Catalysed by diaminopimelate decarboxylase: GENT5_18590.
